# Glycosphingolipid biosynthesis - ganglio series - Lycorma delicatula (spotted lanternfly)
KEGG pathway lda00604
Organism: Lycorma delicatula (spotted lanternfly) (Eukaryotes > Animals > Insects > other Insecta)
Projected from a reference pathway through KEGG orthologs, so not all of it need apply to this organism.
Only part of this genome's gene assignments is listed here.
Class: Metabolism > Glycan biosynthesis and metabolism

Reactions:
* GM1 => GM2. GM1 + H2O <=> GM2 + D-Galactose (R06010, EC 3.2.1.23). Catalysed by beta-galactosidase: Ect3 (142327310).
